LPS core biosynthesis in Nonomuraea rubra

Class: Bacterial outer membrane biogenesis. Proteins placed by automatic annotation (unreviewed entries).

Member: D-glycero-beta-D-manno-heptose 1-phosphate adenylyltransferase (EC 2.7.7.70). Genes: HD593_000086 (A0A7X0NKZ1)
  D-glycero-beta-D-manno-heptose 1-phosphate + ATP + H(+) = ADP-D-glycero-beta-D-manno-heptose + diphosphate [RHEA:27465]
